Regulon: OB03G28590 targets
Species: Oryza brachyantha
Database: PlantRegMap
Method: promoter scan with the factor's binding motif, no further support

Genes with the motif in their promoter (717):
EPlOBRG00000000013, EPlOBRG00000000042, EPlOBRG00000000057, EPlOBRG00000000084, EPlOBRG00000000179, EPlOBRG00000000198, EPlOBRG00000000304, EPlOBRG00000000422, EPlOBRG00000000627, EPlOBRG00000000692, EPlOBRG00000000763, EPlOBRG00000000768, EPlOBRG00000000908, EPlOBRG00000000962, EPlOBRG00000000977, EPlOBRG00000000978, EPlOBRG00000001248, EPlOBRG00000001378, EPlOBRG00000001405, EPlOBRG00000001647, EPlOBRG00000001649, EPlOBRG00000001652, EPlOBRG00000001713, EPlOBRG00000001725, EPlOBRG00000001805,
EPlOBRG00000001808, EPlOBRG00000001869, EPlOBRG00000001985, EPlOBRG00000002047, EPlOBRG00000002048, EPlOBRG00000002053, EPlOBRG00000002060, EPlOBRG00000002067, EPlOBRG00000002116, EPlOBRG00000002126, OB0037G10090, OB0037G10280, OB0058G10020, OB0079G10030, OB0129G10010, OB0131G10020, OB0140G10010, OB0147G10030, OB0197G10010, OB01G10430, OB01G10800, OB01G11550, OB01G12220, OB01G12560, OB01G14060,
OB01G14370, OB01G14780, OB01G15010, OB01G15090, OB01G15490, OB01G16470, OB01G18650, OB01G19210, OB01G19260, OB01G20160, OB01G20840, OB01G20950, OB01G21220, OB01G21390, OB01G21400, OB01G21610, OB01G21700, OB01G21840, OB01G22590, OB01G22690, OB01G23350, OB01G23450, OB01G23460, OB01G23590, OB01G24060,
OB01G24560, OB01G25580, OB01G26040, OB01G26110, OB01G26640, OB01G26970, OB01G27380, OB01G27460, OB01G27880, OB01G27890, OB01G27910, OB01G28520, OB01G29200, OB01G29680, OB01G30490, OB01G30960, OB01G31680, OB01G32670, OB01G33300, OB01G33550, OB01G33630, OB01G34470, OB01G34500, OB01G35190, OB01G37030,
OB01G37390, OB01G37650, OB01G38660, OB01G39410, OB01G40900, OB01G40940, OB01G41280, OB01G41570, OB01G41890, OB01G42590, OB01G43080, OB01G43610, OB01G43790, OB01G43810, OB01G43870, OB01G44740, OB01G44760, OB01G44890, OB01G45150, OB01G45230, OB01G45280, OB01G45630, OB01G46040, OB01G46740, OB01G47180,
OB01G47700, OB01G48250, OB01G48580, OB01G49920, OB01G49930, OB01G50070, OB01G50250, OB01G51590, OB01G51730, OB01G51780, OB01G51910, OB01G52190, OB01G52240, OB01G52500, OB01G52510, OB01G52680, OB01G53030, OB01G54360, OB01G54530, OB01G54800, OB01G54870, OB01G54880, OB02G10360, OB02G10450, OB02G11580,
OB02G11740, OB02G12110, OB02G12720, OB02G13050, OB02G13060, OB02G13250, OB02G13310, OB02G14710, OB02G15060, OB02G16760, OB02G16770, OB02G17090, OB02G17230, OB02G17540, OB02G17660, OB02G18270, OB02G19870, OB02G19880, OB02G20090, OB02G20610, OB02G20840, OB02G20850, OB02G21230, OB02G21270, OB02G21640,
OB02G21710, OB02G22320, OB02G23720, OB02G23740, OB02G24530, OB02G25720, OB02G25820, OB02G26550, OB02G27000, OB02G27090, OB02G27910, OB02G28360, OB02G28390, OB02G29270, OB02G29500, OB02G29930, OB02G30690, OB02G30950, OB02G31410, OB02G31530, OB02G32080, OB02G32090, OB02G32290, OB02G32740, OB02G32870,
OB02G34720, OB02G35730, OB02G36230, OB02G37470, OB02G38630, OB02G39260, OB02G39510, OB02G39860, OB02G40080, OB02G40210, OB02G40290, OB02G40720, OB02G41950, OB02G43030, OB02G43040, OB02G43310, OB02G43430, OB02G43820, OB02G43900, OB02G44060, OB02G44560, OB0317G10010, OB0323G10010, OB03G10810, OB03G11990,
OB03G12180, OB03G14320, OB03G14780, OB03G15860, OB03G15900, OB03G15980, OB03G16670, OB03G16860, OB03G18040, OB03G18680, OB03G19550, OB03G19860, OB03G20920, OB03G21200, OB03G21620, OB03G23000, OB03G23420, OB03G23550, OB03G23770, OB03G24340, OB03G24750, OB03G25310, OB03G25840, OB03G26170, OB03G26650,
OB03G26740, OB03G26750, OB03G26790, OB03G26950, OB03G28800, OB03G29480, OB03G29530, OB03G29710, OB03G30260, OB03G30450, OB03G30720, OB03G30830, OB03G31030, OB03G31710, OB03G31860, OB03G33510, OB03G33550, OB03G33590, OB03G35230, OB03G35380, OB03G35970, OB03G36780, OB03G36840, OB03G36870, OB03G37560,
OB03G37670, OB03G38860, OB03G39250, OB03G39260, OB03G40420, OB03G41750, OB03G42000, OB03G42150, OB03G42280, OB03G42360, OB03G42600, OB03G42650, OB03G43480, OB03G43550, OB03G44700, OB03G45000, OB03G46320, OB03G46570, OB03G47320, OB03G47330, OB03G47980, OB04G10180, OB04G11370, OB04G11380, OB04G11470,
OB04G11570, OB04G11650, OB04G12130, OB04G12320, OB04G12460, OB04G13050, OB04G13060, OB04G13870, OB04G14300, OB04G15000, OB04G15860, OB04G16180, OB04G16450, OB04G16620, OB04G16900, OB04G17610, OB04G17720, OB04G20050, OB04G20110, OB04G20350, OB04G20390, OB04G20410, OB04G20490, OB04G20690, OB04G20740,
OB04G20920, OB04G21600, OB04G21820, OB04G22230, OB04G23720, OB04G23910, OB04G25130, OB04G25150, OB04G25250, OB04G25350, OB04G25950, OB04G26100, OB04G26870, OB04G26990, OB04G30630, OB04G31270, OB04G31520, OB04G31820, OB04G33330, OB04G33430, OB04G33570, OB04G33820, OB04G35010, OB04G35750, OB04G36140,
OB04G36350, OB04G36370, OB04G36550, OB04G37030, OB04G37080, OB04G37090, OB04G37190, OB04G37240, OB04G37690, OB04G37730, OB04G37790, OB04G37810, OB05G11390, OB05G11580, OB05G11720, OB05G12010, OB05G12370, OB05G13410, OB05G14130, OB05G14530, OB05G14870, OB05G15210, OB05G15220, OB05G15370, OB05G15450,
OB05G15930, OB05G16970, OB05G17510, OB05G17720, OB05G18130, OB05G18360, OB05G19410, OB05G19840, OB05G20440, OB05G21440, OB05G21620, OB05G21690, OB05G22530, OB05G23310, OB05G23750, OB05G24160, OB05G24480, OB05G24720, OB05G25140, OB05G25740, OB05G25780, OB05G26540, OB05G27040, OB05G27050, OB05G27060,
OB05G27260, OB05G27550, OB05G28160, OB05G28310, OB05G28320, OB05G29140, OB05G29810, OB05G30740, OB05G31630, OB05G32130, OB05G32380, OB05G35360, OB06G10120, OB06G10130, OB06G10390, OB06G11390, OB06G12240, OB06G12470, OB06G12500, OB06G12510, OB06G13170, OB06G13430, OB06G13480, OB06G13670, OB06G14860,
OB06G14970, OB06G16190, OB06G16210, OB06G16220, OB06G16300, OB06G17070, OB06G17640, OB06G17650, OB06G19220, OB06G19300, OB06G19410, OB06G19420, OB06G19910, OB06G20050, OB06G20440, OB06G20900, OB06G21890, OB06G24470, OB06G25250, OB06G25340, OB06G25440, OB06G27230, OB06G27850, OB06G28130, OB06G28510,
OB06G29960, OB06G30140, OB06G30270, OB06G30280, OB06G30540, OB06G30820, OB06G31100, OB06G31310, OB06G31480, OB06G31660, OB06G32130, OB06G32140, OB06G32660, OB06G33560, OB06G34770, OB06G34990, OB07G11670, OB07G12300, OB07G12770, OB07G13690, OB07G14290, OB07G14360, OB07G14820, OB07G14950, OB07G14960,
OB07G16080, OB07G16460, OB07G17330, OB07G17520, OB07G18130, OB07G19780, OB07G20130, OB07G20320, OB07G20400, OB07G20550, OB07G20740, OB07G21080, OB07G22140, OB07G22600, OB07G22920, OB07G23320, OB07G23510, OB07G23820, OB07G23910, OB07G24210, OB07G24530, OB07G26710, OB07G26860, OB07G27260, OB07G27870,
OB07G29090, OB07G29200, OB07G29250, OB07G29390, OB07G29590, OB07G30600, OB07G30710, OB07G30850, OB07G31160, OB07G31260, OB07G31340, OB07G32080, OB07G32180, OB07G32950, OB08G10610, OB08G11260, OB08G11320, OB08G11620, OB08G11650, OB08G12180, OB08G12460, OB08G12700, OB08G12840, OB08G12960, OB08G13520,
OB08G14960, OB08G15860, OB08G15900, OB08G16050, OB08G16290, OB08G16600, OB08G16840, OB08G17280, OB08G17360, OB08G17660, OB08G17910, OB08G18030, OB08G18060, OB08G18080, OB08G18290, OB08G18540, OB08G18590, OB08G18980, OB08G19490, OB08G19570, OB08G19760, OB08G19890, OB08G20890, OB08G21160, OB08G21660,
OB08G22250, OB08G22840, OB08G23310, OB08G23560, OB08G24030, OB08G24480, OB08G24710, OB08G25460, OB08G25560, OB08G25670, OB08G25950, OB08G26630, OB08G26970, OB08G27020, OB08G27030, OB08G27040, OB08G27370, OB08G27460, OB08G27810, OB08G28070, OB08G28330, OB08G28670, OB08G28960, OB08G29400, OB08G29560,
OB08G30110, OB08G30570, OB09G10140, OB09G10360, OB09G10450, OB09G10510, OB09G10740, OB09G11000, OB09G11680, OB09G11990, OB09G12890, OB09G13560, OB09G14670, OB09G16270, OB09G16450, OB09G17420, OB09G18190, OB09G18600, OB09G18680, OB09G20050, OB09G20060, OB09G20430, OB09G21120, OB09G21600, OB09G21650,
OB09G21780, OB09G21900, OB09G22170, OB09G23380, OB09G23590, OB09G24060, OB09G24910, OB09G24970, OB09G25160, OB09G25230, OB09G25600, OB09G25700, OB09G25750, OB10G10200, OB10G10470, OB10G10770, OB10G10800, OB10G11180, OB10G11210, OB10G12030, OB10G13050, OB10G13110, OB10G13690, OB10G14070, OB10G14170,
OB10G15210, OB10G16030, OB10G16190, OB10G16350, OB10G16790, OB10G16960, OB10G17230, OB10G17600, OB10G18810, OB10G18860, OB10G20110, OB10G20440, OB10G20800, OB10G21100, OB10G21200, OB10G21250, OB10G21450, OB10G22380, OB10G22390, OB10G22440, OB10G23120, OB10G23220, OB10G23780, OB10G24480, OB10G25770,
OB10G25830, OB11G10300, OB11G10480, OB11G10880, OB11G10970, OB11G11400, OB11G12810, OB11G12820, OB11G13050, OB11G13280, OB11G13970, OB11G14850, OB11G15480, OB11G16010, OB11G16550, OB11G17750, OB11G17820, OB11G18140, OB11G18710, OB11G18820, OB11G19990, OB11G21060, OB11G22560, OB11G23730, OB11G24160,
OB11G25030, OB11G25680, OB11G26000, OB11G26820, OB12G10100, OB12G10900, OB12G12440, OB12G13270, OB12G14430, OB12G14910, OB12G16200, OB12G16290, OB12G16300, OB12G16350, OB12G16480, OB12G16880, OB12G17700, OB12G18170, OB12G18790, OB12G18810, OB12G19540, OB12G20610, OB12G20790, OB12G21410, OB12G21580,
OB12G22150, OB12G22380, OB12G22500, OB12G23200, OB12G23430, OB12G23670, OB12G23890, OB12G24080, OB12G24160, OB12G24760, OB12G25330, OB12G25410, OB12G25480, OB12G25750, OB12G26090, OB12G26170, OB12G26290
